# Shigella sonnei 0401930105

Carbohydrate-active enzymes of this genome, by CAZy family (locus or protein name [GenBank protein]).
Taxonomy ID: 624
Lineage: cellular organisms; Bacteria; Pseudomonadati; Pseudomonadota; Gammaproteobacteria; Enterobacterales; Enterobacteriaceae; Shigella
Glycoside Hydrolases (GH) in 38 proteins; GlycosylTransferases (GT) in 34 proteins; Carbohydrate Esterases (CE) in 3 proteins; Carbohydrate-Binding Modules (CBM) in 8 proteins

GH1
  G6O59_08660 (fragment) [QJY01578.1]
  G6O59_04075 (BglA) [QJX98409.1]
  G6O59_03080 (AscB) [QJX98243.1]
  G6O59_20390 [QJY01006.1]
GH2
  G6O59_13560 (LacZ) [QJX99918.1]
  G6O59_20080 (UidA) [QJY00956.1]
GH3
  G6O59_23405 (BglX) [QJY01432.1]
  G6O59_17845 (NagZ) [QJY00610.1]
GH4
  G6O59_19460 (CelF) [QJY00855.1]
  G6O59_10685 (MelA) [QJX99472.1]
GH8
  G6O59_08340 (BcsZ) [QJX99095.1]
GH13
  G6O59_11345 (TreC) [QJX99573.1]
  G6O59_22310 (AmyA) [QJY01269.1]
GH23
  G6O59_01945 (MltF) [QJX98076.1]
  G6O59_11980 (SltY) [QJX99668.1]
  G6O59_18175 (EmtA) [QJY00662.1]
  G6O59_05055 (MltC) [QJY01548.1]
GH23+CBM50+CBM50
  G6O59_13185 (MltD) [QJX99860.1]
GH24
  G6O59_15770 [QJY00270.1]
  G6O59_00860 [QJX97893.1]
  G6O59_02680 (RrrD) [QJX98183.1]
GH25
  G6O59_23205 [QJY01406.1]
GH31
  G6O59_16135 [QJY00335.1]
GH32
  G6O59_00980 [QJX97910.1]
GH37
  G6O59_06775 (TreF) [QJX98847.1]
GH63
  G6O59_04455 (YgjK) [QJX98471.1]
GH65
  G6O59_21480 (YcjT) [QJY01145.1]
GH73
  G6O59_17720 (FlgJ) [QJY00586.1]
GH77
  G6O59_06675 (MalQ) [QJX98835.1]
GH102
  G6O59_03640 (MltA) [QJX98338.1]
GH103
  G6O59_03005 (MltB) [QJX98230.1]
GH186
  G6O59_17520 (MdoG) [QJY01640.1]
  G6O59_20965 (OpgD) [QJY01077.1]
GHnc
  G6O59_24215 [QJY01759.1]
  G6O59_17795 (YceG) [QJY00601.1]
GT2
  G6O59_00210 (ArnC) [QJX97781.1]
  G6O59_07935 [QJX99025.1]
  G6O59_17525 (MdoH) [QJY00551.1]
  G6O59_07900 [QJX99018.1]
  G6O59_08330 (BcsA) [QJX99093.1]
  G6O59_22970 (WcaE) [QJY01367.1]
  G6O59_22990 (WcaA) [QJY01371.1]
GT4
  G6O59_22945 (WcaI) [QJY01363.1]
  G6O59_07870 [QJX99012.1]
GT5
  G6O59_07305 (GlgA) [QJX98922.1]
GT8
  G6O59_07880 (WaaO) [QJX99014.1]
  G6O59_07885 [QJX99015.1]
  G6O59_07895 [QJX99017.1]
GT9
  G6O59_07910 (RfaC) [QJX99020.1]
  G6O59_07865 (RfaQ) [QJX99011.1]
  G6O59_07915 (RfaF) [QJX99021.1]
GT19
  G6O59_13030 (LpxB) [QJX99838.1]
GT20
  G6O59_18365 (OtsA) [QJY00691.1]
GT26
  G6O59_08945 (RffM) [QJX99191.1]
GT28
  G6O59_12530 (MurG) [QJX99754.1]
GT30
  G6O59_07860 (WaaA) [QJX99010.1]
GT35
  G6O59_07300 (GlgP) [QJX98921.1]
  G6O59_06680 (MalP) [QJX98836.1]
GT51
  G6O59_12855 (MrcB) [QJX99808.1]
  G6O59_01745 (PbpC) [QJX98041.1]
  G6O59_06560 (MrcA) [QJX98816.1]
  G6O59_05690 (MtgA) [QJX98666.1]
GT56
  G6O59_08935 (RffT) [QJX99189.1]
GT83
  G6O59_00225 (ArnT) [QJX97784.1]
GT119
  G6O59_15010 (MrdB) [QJY00152.1]
  G6O59_12525 (FtsW) [QJX99753.1]
GT120
  G6O59_08940 (WzyE) [QJX99190.1]
GT121
  G6O59_07905 [QJX99019.1]
GTnc
  G6O59_22980 (WcaC) [QJY01369.1]
CE8
  G6O59_15845 [QJY00282.1]
CE9
  G6O59_15210 (NagA) [QJY00184.1]
CE11
  G6O59_12560 (LpxC) [QJX99760.1]
CBM34+GH13
  G6O59_13955 (MalZ) [QJX99980.1]
CBM48+GH13
  G6O59_07315 (GlgX) [QJX98924.1]
  G6O59_07320 (GlgB) [QJX98925.1]
CBM50
  G6O59_03240 (NlpD) [QJX98271.1]
  G6O59_02820 (KbP) [QJX98200.1]
  G6O59_03875 [QJX98374.1]
  G6O59_18725 (MepM) [QJY00743.1]